EMBL GEMs Mycobacterium sinense 852014 51077 SCH5608930 a: Propanoate metabolism
Organism: Mycobacterium sinense 852014 51077 SCH5608930 a
3 reactions and 9 genes.
The model file names no subsystems; reactions are grouped by the subsystem or pathway that their identifiers have in BiGG, VMH, KEGG or MetaCyc, so a group may be only a fragment of its pathway.

1. Acetyl-CoA synthase (propionate) (ACS2), EC 6.2.1.17
   ATP + CoA + Propionate (n-C3:0) → AMP + Propanoyl-CoA + Diphosphate  (cytosol)
   Genes: WP_064856025.1

2. Propionyl-CoA carboxylase (PPCOAC), EC 6.4.1.3
   ATP + Bicarbonate + Propanoyl-CoA → ADP + H+ + (S)-Methylmalonyl-CoA + Phosphate  (cytosol)
   Genes: (WP_064853387.1 and WP_064856440.1) or (WP_064853437.1 and WP_064855271.1) or (WP_064854846.1 and WP_064855466.1) or (WP_064856440.1 and WP_064856441.1) or (WP_064856441.1 and WP_064857195.1)

3. (S)-Methylmalonate semialdehyde:NAD+ oxidoreductase (CoA-propanoylating) (MMTSAO), EC 1.2.1.27
   CoA + NAD+ + (S)-Methylmalonate semialdehyde → CO2 + NADH + Propanoyl-CoA  (cytosol)